Organism: Pseudomonas syringae pv. coryli. Proteins placed by automatic annotation (unreviewed entries).

Sub-pathway: FAD from FMN
Step 1 of 1: FAD synthase (EC 2.7.7.2); riboflavin kinase (EC 2.7.1.26). Genes: ALO75_01816 (A0A0P9NFR3)
  FMN + ATP + H(+) = FAD + diphosphate [RHEA:17237]
  riboflavin + ATP = FMN + ADP + H(+) [RHEA:14357]

Pathway: FAD biosynthesis (cofactor biosynthesis) in Pseudomonas syringae pv. coryli.
